A KEGG organism pathway
Organism: Streptomyces peucetius subsp. caesius (Prokaryotes > Bacteria > Actinomycetota > Streptomyces)
Projected from a reference pathway through KEGG orthologs, so not all of it need apply to this organism.

## Interactions and regulation (reference wiring, genes placed by orthology)
Key: -> activation, -| inhibition, => induced expression, =| repressed expression, --- binding, -+- dissociation, ..> indirect effect, -/- lost interaction, ... state change.
Orthophosphate is linked to the complex of CGZ69_16730 [pstB] + pstA + pstC + pstS/CGZ69_19240 [pstS] (relation type not given)
Teichoic acid is linked to the complex of CGZ69_13470 [tagH]/CGZ69_31875 [tagH] + CGZ69_13465 [tagG]/CGZ69_31870 [tagG] (relation type not given)
Alkanesulfonate is linked to the complex of CGZ69_28525 [ssuB]/CGZ69_29345 [ssuB] + CGZ69_28530 [ssuC]/CGZ69_29340 [ssuC] + CGZ69_28535 [ssuA]/CGZ69_28550 [ssuA]/CGZ69_29350 [ssuA] (relation type not given)
Spermidine/Putrescine is linked to the complex of CGZ69_26380 [potA] + CGZ69_26385 [potB] + CGZ69_26390 [potC] + CGZ69_26375 [potD] (relation type not given)
Thiamine is linked to the complex of CGZ69_26305 [thiQ] + CGZ69_26295 [thiB] (relation type not given)
Fe3+ is linked to the complex of CGZ69_34295 [afuB] + CGZ69_34300 [afuA] (relation type not given)
Molybdate is linked to the complex of modB + modA (relation type not given)
L-Glutamate is linked to the complex of CGZ69_26895 [gluA]/CGZ69_30300 [gluA] + CGZ69_26880 [gluD] + CGZ69_26885 [gluC] + CGZ69_03555 [gluB]/CGZ69_26890 [gluB] (relation type not given)
Maltose/Maltodextrin is linked to CGZ69_03180 [msmX]/CGZ69_07100 [msmX]/CGZ69_16350 [msmX] (relation type not given)
Betaine/Choline/L-Proline is linked to the complex of CGZ69_21690 [proV] + CGZ69_21700 [proX] (relation type not given)
Betaine/Choline/L-Proline is linked to the complex of CGZ69_19875 [opuA] + CGZ69_19880 [opuBD]/CGZ69_19885 [opuBD] + CGZ69_19890 [opuC] (relation type not given)
Galactose oligosaccharide/Cyclomaltodextrin/Maltodextrin is linked to the complex of CGZ69_03180 [msmX]/CGZ69_07100 [msmX]/CGZ69_16350 [msmX] + CGZ69_28325 [ganQ] + CGZ69_28320 [ganP] + CGZ69_28315 [cycB] (relation type not given)
L-Valine/L-Leucine/L-Isoleucine is linked to the complex of CGZ69_00525 [livF] group (CGZ69_00525 [livF], CGZ69_08570 [livF], CGZ69_30515 [livF], CGZ69_34930 [livF]) + CGZ69_00530 [livG]/CGZ69_08575 [livG]/CGZ69_30520 [livG] + CGZ69_00535 [livM] group (CGZ69_00535 [livM], CGZ69_08580 [livM], CGZ69_30530 [livM], CGZ69_34920 [livM]) + CGZ69_00540 [livH] group (CGZ69_00540 [livH], CGZ69_08585 [livH], CGZ69_30525 [livH], CGZ69_34925 [livH]) + CGZ69_00545 [livK] group (CGZ69_00545 [livK], CGZ69_08590 [livK], CGZ69_15630 [livK], CGZ69_34540 [livK], CGZ69_34915 [livK]) (relation type not given)
Melibiose/Raffinose/Isomaltotriose is linked to the complex of CGZ69_03180 [msmX]/CGZ69_07100 [msmX]/CGZ69_16350 [msmX] + CGZ69_01920 [msmG]/CGZ69_03200 [msmG]/CGZ69_34285 [msmG] + CGZ69_01915 [msmF]/CGZ69_03195 [msmF]/CGZ69_34280 [msmF] + CGZ69_01910 [msmE]/CGZ69_03190 [msmE] (relation type not given)
Mannitol/D-Sorbitol is linked to the complex of CGZ69_03180 [msmX]/CGZ69_07100 [msmX]/CGZ69_16350 [msmX] + CGZ69_32445 [smoG] + CGZ69_32440 [smoF] + CGZ69_32435 [smoE] (relation type not given)
D-Methionine is linked to the complex of CGZ69_06290 [metN] + CGZ69_06285 [metI] + CGZ69_06280 [metQ] (relation type not given)
Sucrose/Maltose/alpha,alpha-Trehalose is linked to the complex of CGZ69_13415 [aglE]/CGZ69_29000 [aglE] + CGZ69_03180 [msmX]/CGZ69_07100 [msmX]/CGZ69_16350 [msmX] + CGZ69_13425 [aglG]/CGZ69_29010 [aglG] + CGZ69_13420 [aglF]/CGZ69_29005 [aglF] (relation type not given)
Aldotetraouronic acid is linked to the complex of CGZ69_30505 [lplB] + CGZ69_30495 [lplA] (relation type not given)
Oligopeptide is linked to the complex of CGZ69_23065 [oppF]/CGZ69_23100 [oppF] + CGZ69_23095 [oppD] + CGZ69_23055 [oppC]/CGZ69_23090 [oppC] + CGZ69_23050 [oppB]/CGZ69_23085 [oppB] + CGZ69_07540 [oppA]/CGZ69_23045 [oppA]/CGZ69_23080 [oppA] (relation type not given)
alpha,alpha-Trehalose/Maltose is linked to CGZ69_28990 [thuE]/CGZ69_34610 [thuE] (relation type not given)
N-Acetyl-D-glucosamine is linked to the complex of CGZ69_28685 [ngcG] + CGZ69_28680 [ngcF] + ngcE (relation type not given)
Cellobiose is linked to the complex of CGZ69_03180 [msmX]/CGZ69_07100 [msmX]/CGZ69_16350 [msmX] + CGZ69_31715 [cebG] + CGZ69_31720 [cebF] + CGZ69_31725 [cebE] (relation type not given)
alpha-1,5-L-Arabinobiose/alpha-1,5-L-Arabinotriose/alpha-1,5-L-Arabinotetraose is linked to CGZ69_03180 [msmX]/CGZ69_07100 [msmX]/CGZ69_16350 [msmX] (relation type not given)
Chitobiose is linked to the complex of CGZ69_13270 [dasC]/CGZ69_23690 [dasC] + CGZ69_13275 [dasB]/CGZ69_23685 [dasB] + CGZ69_13280 [dasA]/CGZ69_23680 [dasA]/CGZ69_32665 [dasA] + CGZ69_03180 [msmX]/CGZ69_07100 [msmX]/CGZ69_16350 [msmX] (relation type not given)
Phospholipid is linked to the complex of CGZ69_29760 [mlaF] + CGZ69_29750 [mlaE]/CGZ69_29755 [mlaE] + CGZ69_29725 [mlaD] group (CGZ69_29725 [mlaD], CGZ69_29730 [mlaD], CGZ69_29740 [mlaD], CGZ69_29745 [mlaD]) (relation type not given)
Coelichelin/Fe-enterobactin is linked to the complex of CGZ69_12620 [desE] group (CGZ69_12620 [desE], CGZ69_29435 [desE], CGZ69_03800 [fagD], CGZ69_10315 [fagD], CGZ69_16045 [fagD]) + CGZ69_03770 [fepD]/CGZ69_07600 [fepD]/CGZ69_16030 [fepD] + CGZ69_03760 [fepC]/CGZ69_07590 [fepC]/CGZ69_16040 [fepC] + CGZ69_03765 [fepG]/CGZ69_07595 [fepG]/CGZ69_16035 [fepG] (relation type not given)
D-Glucose/D-Mannose is linked to CGZ69_03180 [msmX]/CGZ69_07100 [msmX]/CGZ69_16350 [msmX] (relation type not given)
Adenosine/Inosine/Uridine is linked to the complex of CGZ69_22035 [bmpA] + CGZ69_22050 [nupC] + CGZ69_22040 [nupA] + CGZ69_22045 [nupB] (relation type not given)
Zinc cation is linked to the complex of CGZ69_11365 [znuC] + CGZ69_11370 [znuB] + CGZ69_11360 [znuA] (relation type not given)
D-Xylose is linked to the complex of CGZ69_28700 [xylG]/CGZ69_34335 [xylG] + CGZ69_28705 [xylH] + CGZ69_12920 [xylF]/CGZ69_28695 [xylF]/CGZ69_34330 [xylF] (relation type not given)
AI-2/D-Ribose/D-Xylose is linked to the complex of CGZ69_30925 [rbsA] + CGZ69_30930 [rbsC] + CGZ69_30935 [rbsB] (relation type not given)
Cobalt ion is linked to the complex of cbiQ + CGZ69_03265 [cbiM]/CGZ69_14595 [cbiM] + CGZ69_03280 [cbiO]/CGZ69_14585 [cbiO] + CGZ69_03270 [cbiN] (relation type not given)
Nickel is linked to the complex of cbiQ + CGZ69_03265 [cbiM]/CGZ69_14595 [cbiM] + CGZ69_03280 [cbiO]/CGZ69_14585 [cbiO] (relation type not given)
Biotin is linked to CGZ69_12030 [bioY] (relation type not given)
D-Fructose is linked to the complex of CGZ69_02215 [frcA] + CGZ69_02220 [frcC] + CGZ69_02225 [frcB] (relation type not given)
Biotin is linked to CGZ69_12030 [bioY] (relation type not given)
Glycerol is linked to the complex of CGZ69_33900 [glpS] + CGZ69_33895 [glpT] (relation type not given)

## Genes
CGZ69_28535: ABC transporter substrate-binding protein [K15553]
CGZ69_28550: sulfate ABC transporter substrate-binding protein [K15553]
CGZ69_29350: sulfate ABC transporter substrate-binding protein [K15553]
CGZ69_28530: ABC transporter permease [K15554]
CGZ69_29340: sulfate ABC transporter permease [K15554]
CGZ69_28525: ABC transporter ATP-binding protein [K15555; EC 7.6.2.14]
CGZ69_29345: sulfate ABC transporter ATP-binding protein [K15555; EC 7.6.2.14]
modA (CGZ69_29580): molybdate ABC transporter substrate-binding protein [K02020]
modB (CGZ69_29585): molybdate ABC transporter permease subunit [K02017, K02018; EC 7.3.2.5]
CGZ69_34300: iron ABC transporter substrate-binding protein [K02012]
CGZ69_34295: iron ABC transporter permease [K02011]
CGZ69_26295: thiamine ABC transporter substrate-binding protein [K02064]
CGZ69_26305: iron ABC transporter ATP-binding protein [K02062; EC 7.6.2.15]
CGZ69_26375: ABC transporter substrate-binding protein [K11069]
CGZ69_26390: ABC transporter permease [K11070]
CGZ69_26385: ABC transporter permease [K11071]
CGZ69_26380: spermidine/putrescine ABC transporter ATP-binding protein [K11072; EC 7.6.2.11]
CGZ69_21700: glycine/betaine ABC transporter substrate-binding protein [K02002]
CGZ69_21690: glycine/betaine ABC transporter ATP-binding protein [K02000; EC 7.6.2.9]
CGZ69_19890: amino acid ABC transporter substrate-binding protein [K05845]
CGZ69_19880: ABC transporter permease [K05846]
CGZ69_19885: ABC transporter permease [K05846]
CGZ69_19875: ABC transporter ATP-binding protein [K05847; EC 7.6.2.9]
CGZ69_03180: sugar ABC transporter ATP-binding protein [K10112; EC 7.5.2.-]
CGZ69_07100: sugar ABC transporter ATP-binding protein [K10112; EC 7.5.2.-]
CGZ69_16350: sugar ABC transporter ATP-binding protein [K10112; EC 7.5.2.-]
CGZ69_28315: sugar ABC transporter substrate-binding protein [K15770]
CGZ69_28320: ABC transporter permease [K15771]
CGZ69_28325: ABC transporter permease [K15772]
CGZ69_01910: sugar ABC transporter substrate-binding protein [K10117]
CGZ69_03190: ABC transporter substrate-binding protein [K10117]
CGZ69_01915: sugar ABC transporter permease [K10118]
CGZ69_03195: ABC transporter permease [K10118]
CGZ69_34280: ABC transporter permease [K10118]
CGZ69_01920: ABC transporter permease [K10119]
CGZ69_03200: ABC transporter permease [K10119]
CGZ69_34285: ABC transporter permease [K10119]
CGZ69_32435: sugar ABC transporter substrate-binding protein [K10227]
CGZ69_32440: sugar ABC transporter permease [K10228]
CGZ69_32445: sugar ABC transporter permease [K10229]
CGZ69_13415: sugar ABC transporter substrate-binding protein [K10232]
CGZ69_29000: sugar ABC transporter substrate-binding protein [K10232]
CGZ69_13420: ABC transporter permease [K10233]
CGZ69_29005: ABC transporter permease [K10233]
CGZ69_13425: sugar ABC transporter permease [K10234]
CGZ69_29010: sugar ABC transporter permease [K10234]
CGZ69_30495: ABC transporter substrate-binding protein [K17318]
CGZ69_30505: sugar ABC transporter permease [K17319]
CGZ69_28990: ABC transporter substrate-binding protein [K10236]
CGZ69_34610: ABC transporter substrate-binding protein [K10236]
ngcE (CGZ69_28675): carbohydrate ABC transporter, N-acetylglucosamine/diacetylchitobiose-binding protein [K10200]
CGZ69_28680: ABC transporter permease [K10201]
CGZ69_28685: sugar ABC transporter permease [K10202]
CGZ69_31725: sugar-binding protein [K10240]
CGZ69_31720: ABC transporter permease [K10241]
CGZ69_31715: sugar ABC transporter permease [K10242]
CGZ69_13280: ABC transporter substrate-binding protein [K17329]
CGZ69_23680: sugar transporter [K17329]
CGZ69_32665: sugar transporter [K17329]
CGZ69_13275: sugar transporter [K17330]
CGZ69_23685: sugar ABC transporter permease [K17330]
CGZ69_13270: sugar ABC transporter permease [K17331]
CGZ69_23690: sugar ABC transporter permease [K17331]
CGZ69_29725: mammalian cell entry protein [K02067]
CGZ69_29730: mammalian cell entry protein [K02067]
CGZ69_29740: MCE family protein [K02067]
CGZ69_29745: mammalian cell entry protein [K02067]
CGZ69_29750: ABC transporter permease [K02066]
CGZ69_29755: ABC transporter permease [K02066]
CGZ69_29760: ABC transporter ATP-binding protein [K02065]
CGZ69_22035: BMP family ABC transporter substrate-binding protein [K07335]
CGZ69_22045: sugar ABC transporter permease [K23535]
CGZ69_22050: ABC transporter permease [K23536]
CGZ69_22040: heme ABC transporter ATP-binding protein [K23537]
CGZ69_30935: sugar ABC transporter substrate-binding protein [K10439]
CGZ69_30930: ABC transporter [K10440]
CGZ69_30925: sugar ABC transporter ATP-binding protein [K10441; EC 7.5.2.7]
CGZ69_12920: ABC transporter substrate-binding protein [K10543]
CGZ69_28695: ABC transporter substrate-binding protein [K10543]
CGZ69_34330: ABC transporter substrate-binding protein [K10543]
CGZ69_28705: ABC transporter permease [K10544]
CGZ69_28700: sugar ABC transporter ATP-binding protein [K10545; EC 7.5.2.10]
CGZ69_34335: sugar ABC transporter ATP-binding protein [K10545; EC 7.5.2.10]
CGZ69_02225: sugar ABC transporter [K10552]
CGZ69_02220: ABC transporter permease [K10553]
CGZ69_02215: sugar ABC transporter ATP-binding protein [K10554]
CGZ69_33900: sugar ABC transporter ATP-binding protein [K17324]
CGZ69_33895: ABC transporter ATP-binding protein [K17325]
pstS (CGZ69_16715): phosphate ABC transporter substrate-binding protein PstS [K02040]
pstS (CGZ69_18525): phosphate ABC transporter substrate-binding protein PstS [K02040]
CGZ69_19240: phosphate ABC transporter substrate-binding protein [K02040]
pstC (CGZ69_16720): phosphate ABC transporter permease subunit PstC [K02037]
pstA (CGZ69_16725): phosphate ABC transporter, permease protein PstA [K02038]
CGZ69_16730: phosphate ABC transporter ATP-binding protein [K02036; EC 7.3.2.1]
CGZ69_03555: ABC transporter substrate-binding protein [K10005]
CGZ69_26890: glutamate-binding protein [K10005]
CGZ69_26885: glutamate ABC transporter permease [K10006]
CGZ69_26880: amino acid ABC transporter permease [K10007]
CGZ69_26895: glutamate ABC transporter ATP-binding protein [K10008; EC 7.4.2.1]
CGZ69_30300: glutamate ABC transporter ATP-binding protein [K10008; EC 7.4.2.1]
CGZ69_00545: hypothetical protein [K01999]
CGZ69_08590: branched chain amino acid ABC transporter substrate-binding protein [K01999]
CGZ69_15630: hypothetical protein [K01999]
CGZ69_34540: hypothetical protein [K01999]
CGZ69_34915: branched-chain amino acid ABC transporter substrate-binding protein [K01999]
CGZ69_00540: branched-chain amino acid ABC transporter permease [K01997]
CGZ69_08585: branched-chain amino acid ABC transporter permease [K01997]
CGZ69_30525: branched-chain amino acid ABC transporter permease [K01997]
CGZ69_34925: branched-chain amino acid ABC transporter permease [K01997]
CGZ69_00535: hypothetical protein [K01998]
CGZ69_08580: branched-chain amino acid ABC transporter permease [K01998]
CGZ69_30530: branched-chain amino acid ABC transporter permease [K01998]
CGZ69_34920: urea ABC transporter permease [K01998]
CGZ69_00530: hypothetical protein [K01995]
CGZ69_08575: ABC transporter ATP-binding protein [K01995]
CGZ69_30520: ABC transporter ATP-binding protein [K01995]
CGZ69_00525: ABC transporter ATP-binding protein [K01996]
CGZ69_08570: ABC transporter ATP-binding protein [K01996]
CGZ69_30515: ABC transporter ATP-binding protein [K01996]
CGZ69_34930: ABC transporter ATP-binding protein [K01996]
CGZ69_06280: metal ABC transporter substrate-binding protein [K02073]
CGZ69_06285: ABC transporter permease [K02072]
CGZ69_06290: methionine ABC transporter ATP-binding protein [K02071]
CGZ69_07540: hypothetical protein [K15580]
CGZ69_23045: peptide ABC transporter substrate-binding protein [K15580]
CGZ69_23080: peptide ABC transporter substrate-binding protein [K15580]
CGZ69_23050: ABC transporter permease [K15581]
CGZ69_23085: ABC transporter permease [K15581]
CGZ69_23055: peptide ABC transporter permease [K15582]
CGZ69_23090: peptide ABC transporter permease [K15582]
CGZ69_23095: methionine ABC transporter ATP-binding protein [K15583]
CGZ69_23065: peptide ABC transporter ATP-binding protein [K10823]
CGZ69_23100: peptide ABC transporter ATP-binding protein [K10823]
CGZ69_12620: ABC transporter substrate-binding protein [K25287]
CGZ69_29435: ABC transporter substrate-binding protein [K25287]
CGZ69_03800: iron ABC transporter substrate-binding protein [K25286]
CGZ69_10315: ABC transporter substrate-binding protein [K25286]
CGZ69_16045: iron-siderophore ABC transporter substrate-binding protein [K25286]
CGZ69_03770: Fe(3+)-siderophore ABC transporter permease [K23186]
CGZ69_07600: iron ABC transporter permease [K23186]
CGZ69_16030: iron ABC transporter permease [K23186]
CGZ69_03765: hypothetical protein [K23187]
CGZ69_07595: hypothetical protein [K23187]
CGZ69_16035: iron ABC transporter [K23187]
CGZ69_03760: ABC transporter [K23188; EC 7.2.2.17, 7.2.2.-]
CGZ69_07590: ABC transporter [K23188; EC 7.2.2.17, 7.2.2.-]
CGZ69_16040: cobalamin/Fe(3+)-siderophore ABC transporter ATP-binding protein [K23188; EC 7.2.2.17, 7.2.2.-]
CGZ69_11360: zinc ABC transporter substrate-binding protein [K09815]
CGZ69_11370: ABC transporter [K09816]
CGZ69_11365: ABC transporter [K09817; EC 7.2.2.20]
CGZ69_03270: cobalt ABC transporter substrate-binding protein CbiN [K02009]
CGZ69_03265: cobalamin biosynthesis protein CbiM [K02007]
CGZ69_14595: cobalt ABC transporter permease [K02007]
cbiQ (CGZ69_03275): cobalt ECF transporter T component CbiQ [K02008]
cbiQ (CGZ69_14590): cobalt ECF transporter T component CbiQ [K02008]
CGZ69_03280: cobalt ABC transporter [K02006]
CGZ69_14585: cobalt ABC transporter ATP-binding protein [K02006]
CGZ69_12030: biotin transporter BioY [K03523]
CGZ69_13465: ABC transporter [K09692]
CGZ69_31870: ABC transporter [K09692]
CGZ69_13470: teichoic acid ABC transporter ATP-binding protein [K09693; EC 7.5.2.4]
CGZ69_31875: teichoic acid ABC transporter ATP-binding protein [K09693; EC 7.5.2.4]
CGZ69_13375: cell division protein FtsX [K09811]
ftsE (CGZ69_13380): cell division ATP-binding protein FtsE [K09812]
CGZ69_11195: multidrug ABC transporter ATP-binding protein [K18887]
CGZ69_11275: multidrug ABC transporter ATP-binding protein [K18887]
CGZ69_11200: multidrug ABC transporter ATP-binding protein [K18888]
CGZ69_11270: ABC transporter ATP-binding protein [K18888]
CGZ69_17655: ABC transporter [K16014]

## Compounds on the reference map, across all species
Orthophosphate; L-Glutamate; D-Glucose; Heme; Manganese; Glycine; Zinc cation; L-Alanine; L-Lysine; L-Aspartate; Glutathione; Sulfate; L-Arginine; L-Glutamine; L-Serine; Copper; L-Ornithine; L-Phenylalanine; Urea; Nitrite; Sucrose; sn-Glycerol 3-phosphate; D-Fructose; Oligopeptide; Dipeptide; Choline; Glycerol; Biotin; D-Ribose; L-Leucine; Putrescine; L-Histidine; myo-Inositol; N-Acetyl-D-glucosamine; L-Proline; L-Amino acid; D-Mannose; Cobalt ion; D-Xylose; L-Valine; Cellobiose; L-Threonine; Maltose; Adenosine; Lactose; Nitrate; Taurine; Riboflavin; L-Arabinose; HCO3-; Nickel; Inosine; Uridine; Spermidine; Thiosulfate; Deoxyguanosine; D-Galacturonate; Lipopolysaccharide; Thiamine; Xylitol; Guanosine; Mannitol; L-Isoleucine; 5-Aminolevulinate; Pectate; Cytidine; Carnitine; L-Cystine; Raffinose; Erythritol; Deoxyuridine; Deoxyadenosine; Betaine; D-Sorbitol; D-Methionine; Phospholipid; Deoxycytidine; Choline sulfate; Cyclomaltodextrin; alpha,alpha-Trehalose; Orthophosphoric monoester; Hydroxyproline; Inositol 1-phosphate; 4-Trimethylammoniobutanoate; 4-Amino-5-hydroxymethyl-2-methylpyrimidine; Sodium cation; Cyanate; D-Allose; Phthalate; Xylobiose; Bacitracin; Chitobiose; Nopaline; D-Rhamnose; Xanthosine; Lipoprotein; Maltotriose; Maltodextrin; Oleandomycin; Isomaltotriose; Digalacturonate; 2-Aminoethylphosphonate; Galactose oligosaccharide; Methyl beta-D-galactoside; (E)-4-(Trimethylammonio)but-2-enoate; Octopine; Ciprofloxacin; Melibiose; Deoxyinosine; Vitamin B12; Fe(III)hydroxamate; Fe(III)dicitrate; Fe-enterobactin; Molybdate; Norfloxacin; Capsular polysaccharide; Lipo-oligosaccharide; Teichoic acid; Hemine; Sparfloxacin; Moxifloxacin; Polymyxin B; Colistin sulfate; Fe2+; Fe3+; Alkanesulfonate; Coelichelin; AI-2; Mannopine; Nickel(2+); N-Formyl-4-amino-5-aminomethyl-2-methylpyrimidine; alpha-1,5-L-Arabinobiose; alpha-1,5-L-Arabinotriose; alpha-1,5-L-Arabinotetraose; Aldotetraouronic acid; Tungstate; D-Galactofuranose; S-Methyl-L-cysteine; Maltotetraose

This pathway is ABC transporters - Streptomyces peucetius subsp. caesius.
KEGG pathway speu02010
Class: Environmental Information Processing > Membrane transport

The ATP-binding cassette (ABC) transporters form one of the largest known protein families, and are widespread in bacteria, archaea, and eukaryotes. They couple ATP hydrolysis to active transport of a wide variety of substrates such as ions, sugars, lipids, sterols, peptides, proteins, and drugs. The structure of a prokaryotic ABC transporter usually consists of three components; typically two integral membrane proteins each having six transmembrane segments, two peripheral proteins that bind and hydrolyze ATP, and a periplasmic (or lipoprotein) substrate-binding protein. Many of the genes for the three components form operons as in fact observed in many bacterial and archaeal genomes. On the other hand, in a typical eukaryotic ABC transporter, the membrane spanning protein and the ATP-binding protein are fused, forming a multi-domain protein with the membrane-spanning domain (MSD) and the nucleotide-binding domain (NBD).
